Lipopolysaccharide biosynthesis - Neisseria leonii
KEGG pathway nln00540
Organism: Neisseria leonii (Prokaryotes > Bacteria > Betaproteobacteria > Neisseria)
The steps and any description are KEGG's general ones. This genome's genes are matched to them by orthology.
Only part of this genome's gene assignments is listed here.
Class: Metabolism > Glycan biosynthesis and metabolism

Lipopolysaccharide (LPS) is the major component of the outer membrane of Gram-negative bacteria consisting of three domains: a hydrophobic anchor called lipid A, a non-repeating core oligosaccharide (OS) and a repetitive glycan polymer called O-antigen or O-polysaccharide (O-PS). The enzymes for the biosynthesis of lipid A are well conserved among Gram-negative bacterial species. The core OS connecting lipid A with O-antigen is divided into inner and outer parts. Five core types, K-12 and R1-R4, are identified in Escherichia coli, with the common inner part composed of Kdo (ketodeoxyoctulosonic acid) and Hep (heptose) residues and the outer part made of various sugar residues. O-antigen is the most variable part used for serotyping of pathogenic Escherichia coli, where about 170 types are known. All three domains are involved in toxicity, pathogenicity, antimicrobial resistance and other activities.

## KDO2-lipid A biosynthesis, Raetz pathway, LpxL-LpxM type (module M00060, partly present)
Step 1: UDP-N-acetyl-alpha-D-glucosamine => UDP-3-O-(3-hydroxytetradecanoyl)-N-acetylglucosamine. (3R)-3-Hydroxytetradecanoyl-[acyl-carrier protein] + UDP-N-acetyl-alpha-D-glucosamine <=> Acyl-carrier protein + UDP-3-O-(3-hydroxytetradecanoyl)-N-acetylglucosamine (R04567, EC 2.3.1.129). Catalysed by UDP-N-acetylglucosamine acyltransferase: lpxA (ORY85_09115).
Step 2: UDP-3-O-(3-hydroxytetradecanoyl)-N-acetylglucosamine => UDP-3-O-(3-hydroxytetradecanoyl)-D-glucosamine. UDP-3-O-(3-hydroxytetradecanoyl)-N-acetylglucosamine + H2O <=> UDP-3-O-(3-hydroxytetradecanoyl)-D-glucosamine + Acetate (R04587, EC 3.5.1.108). Catalysed by UDP-3-O-[3-hydroxymyristoyl] N-acetylglucosamine deacetylase: lpxC (ORY85_07775).
Step 3: UDP-3-O-(3-hydroxytetradecanoyl)-D-glucosamine => UDP-2,3-bis(3-hydroxytetradecanoyl)glucosamine. UDP-3-O-(3-hydroxytetradecanoyl)-D-glucosamine + (3R)-3-Hydroxytetradecanoyl-[acyl-carrier protein] <=> UDP-2,3-bis(3-hydroxytetradecanoyl)glucosamine + Acyl-carrier protein (R04550, EC 2.3.1.191). Catalysed by UDP-3-O-[3-hydroxymyristoyl] glucosamine N-acyltransferase: lpxD (ORY85_09105).
Step 4: UDP-2,3-bis(3-hydroxytetradecanoyl)glucosamine => Lipid X. Reaction R04549.
Step 5: UDP-2,3-bis(3-hydroxytetradecanoyl)glucosamine + Lipid X => Lipid A disaccharide. UDP-2,3-bis(3-hydroxytetradecanoyl)glucosamine + Lipid X <=> UDP + Lipid A disaccharide (R04606, EC 2.4.1.182). Catalysed by lipid-A-disaccharide synthase: lpxB (ORY85_09130).
Step 6: Lipid A disaccharide => 2,3,2'3'-Tetrakis(3-hydroxytetradecanoyl)-D-glucosaminyl-1,6-beta-D-glucosamine 1,4'-bisphosphate. ATP + Lipid A disaccharide <=> ADP + 2,3,2'3'-Tetrakis(3-hydroxytetradecanoyl)-D-glucosaminyl-1,6-beta-D-glucosamine 1,4'-bisphosphate (R04657, EC 2.7.1.130). Catalysed by tetraacyldisaccharide 4'-kinase: lpxK (ORY85_09620).
Step 7: 2,3,2'3'-Tetrakis(3-hydroxytetradecanoyl)-D-glucosaminyl-1,6-beta-D-glucosamine 1,4'-bisphosphate => 3-Deoxy-D-manno-octulosonyl-lipid IV(A). 2,3,2'3'-Tetrakis(3-hydroxytetradecanoyl)-D-glucosaminyl-1,6-beta-D-glucosamine 1,4'-bisphosphate + CMP-3-deoxy-D-manno-octulosonate <=> 3-Deoxy-D-manno-octulosonyl-lipid IV(A) + CMP (R04658, EC 2.4.99.12). Catalysed by 3-deoxy-D-manno-octulosonic-acid transferase: waaA (ORY85_08515).
Step 8: 3-Deoxy-D-manno-octulosonyl-lipid IV(A) => KDO2-lipid IVA. 3-Deoxy-D-manno-octulosonyl-lipid IV(A) + CMP-3-deoxy-D-manno-octulosonate <=> KDO2-lipid IVA + CMP (R05074, EC 2.4.99.13). Catalysed by 3-deoxy-D-manno-octulosonic-acid transferase: waaA.
Step 9: KDO2-lipid IVA => Lauroyl-KDO2-lipid IV(A). Reaction R05146.
Step 10: Lauroyl-KDO2-lipid IV(A) => KDO2-lipid A. Reaction R05075.

## Further reactions
- 3-Deoxy-D-manno-octulosonyl-lipid IV(A) + CMP-3-deoxy-D-manno-octulosonate <=> Di[3-deoxy-D-manno-octulosonyl]-lipid IV(A) + CMP (R06285, EC 2.4.99.13). Catalysed by 3-deoxy-D-manno-octulosonic-acid transferase: waaA.

## Other genes on the map
- waaF (ORY85_04885): lipopolysaccharide heptosyltransferase II [K02843; EC 2.4.99.24]
